# Alanine, aspartate and glutamate metabolism - Phenylobacterium zucineum
KEGG pathway pzu00250
Organism: Phenylobacterium zucineum (Prokaryotes > Bacteria > Alphaproteobacteria > Phenylobacterium)
Derived from the reference map by orthology, which does not show that the pathway is active here.
Class: Metabolism > Amino acid metabolism

## GABA (gamma-Aminobutyrate) shunt (module M00027, partly present)
1. L-Glutamate => 4-Aminobutanoate. Reaction R00261. No gene is listed for this step.
2. 4-Aminobutanoate <=> Succinate semialdehyde. 4-Aminobutanoate + 2-Oxoglutarate <=> Succinate semialdehyde + L-Glutamate (R01648, EC 2.6.1.19). Catalysed by 4-aminobutyrate aminotransferase / (S)-3-amino-2-methylpropionate transaminase / 5-aminovalerate transaminase: PHZ_c2000.
3. Succinate semialdehyde => Succinate. Succinate semialdehyde + NAD+ + H2O <=> Succinate + NADH + H+ (R00713, EC 1.2.1.16). Catalysed by succinate-semialdehyde dehydrogenase / glutarate-semialdehyde dehydrogenase: PHZ_c1634, gabD (PHZ_c1999). Alternatively: Succinate semialdehyde + NADP+ + H2O <=> Succinate + NADPH + H+ (R00714, EC 1.2.1.16, 1.2.1.79). Catalysed by succinate-semialdehyde dehydrogenase / glutarate-semialdehyde dehydrogenase: PHZ_c1634, gabD.

## Further reactions
- L-Glutamate <=> Ammonia + 2-Oxoglutarate. L-Glutamate + NAD+ + H2O <=> 2-Oxoglutarate + Ammonia + NADH + H+ (R00243, EC 1.4.1.2, 1.4.1.3). Catalysed by glutamate dehydrogenase (NAD(P)+): PHZ_c2434; glutamate dehydrogenase: PHZ_c3498.
- L-Glutamate <=> Ammonia + 2-Oxoglutarate. L-Glutamate + NADP+ + H2O <=> 2-Oxoglutarate + Ammonia + NADPH + H+ (R00248, EC 1.4.1.13, 1.4.1.3, 1.4.1.4). Catalysed by glutamate dehydrogenase (NAD(P)+): PHZ_c2434; glutamate dehydrogenase (NADP+): gdhA (PHZ_c2888); glutamate synthase (NADPH) large chain: gltB (PHZ_c0164); glutamate synthase (NADPH) small chain: gltD (PHZ_c0165).
- L-Glutamine + 2-Oxoglutarate => L-Glutamate. 2 L-Glutamate + NADP+ <=> L-Glutamine + 2-Oxoglutarate + NADPH + H+ (R00114, EC 1.4.1.13). Catalysed by glutamate synthase (NADPH) large chain: gltB; glutamate synthase (NADPH) small chain: gltD.
- L-Glutamate => L-Glutamine. ATP + L-Glutamate + Ammonia <=> ADP + Orthophosphate + L-Glutamine (R00253, EC 6.3.1.2). Catalysed by glutamine synthetase: glnA (PHZ_c1572).
- L-Glutamine => Ammonia + L-Glutamate. L-Glutamine + H2O <=> L-Glutamate + Ammonia (R00256, EC 3.5.1.2, 6.3.5.5). Catalysed by carbamoyl-phosphate synthase large subunit: carB (PHZ_c2588); carbamoyl-phosphate synthase small subunit: carA (PHZ_c2580); phosphoribosylformylglycinamidine synthase subunit PurQ / glutaminase: purQ (PHZ_c1013).
- L-Glutamine => Carbamoyl phosphate. 2 ATP + L-Glutamine + HCO3- + H2O <=> 2 ADP + Orthophosphate + L-Glutamate + Carbamoyl phosphate (R00575, EC 6.3.5.5). Catalysed by carbamoyl-phosphate synthase large subunit: carB; carbamoyl-phosphate synthase small subunit: carA.
- L-Glutamine => D-Glucosamine 6-phosphate. L-Glutamine + D-Fructose 6-phosphate <=> L-Glutamate + D-Glucosamine 6-phosphate (R00768, EC 2.6.1.16). Catalysed by glutamine---fructose-6-phosphate transaminase (isomerizing): glmS (PHZ_c2963).
- L-Glutamine => 5-Phosphoribosylamine. 5-Phosphoribosylamine + Diphosphate + L-Glutamate <=> L-Glutamine + 5-Phospho-alpha-D-ribose 1-diphosphate + H2O (R01072, EC 2.4.2.14). Catalysed by amidophosphoribosyltransferase: PHZ_c1539.
- (S)-1-Pyrroline-5-carboxylate <=> L-Glutamate. (S)-1-Pyrroline-5-carboxylate + NAD+ + 2 H2O <=> L-Glutamate + NADH + H+ (R00707, EC 1.2.1.88). Catalysed by RHH-type transcriptional regulator, proline utilization regulon repressor / proline dehydrogenase / delta 1-pyrroline-5-carboxylate dehydrogenase: putA (PHZ_c0339).
- (S)-1-Pyrroline-5-carboxylate <=> L-Glutamate. (S)-1-Pyrroline-5-carboxylate + NADP+ + 2 H2O <=> L-Glutamate + NADPH + H+ (R00708, EC 1.2.1.88). Catalysed by RHH-type transcriptional regulator, proline utilization regulon repressor / proline dehydrogenase / delta 1-pyrroline-5-carboxylate dehydrogenase: putA.
- Pyruvate => L-Alanine. L-Alanine + NAD+ + H2O <=> Pyruvate + Ammonia + NADH + H+ (R00396, EC 1.4.1.1). Catalysed by alanine dehydrogenase: PHZ_c0271.
- L-Aspartate <=> Oxaloacetate. L-Aspartate + 2-Oxoglutarate <=> Oxaloacetate + L-Glutamate (R00355, EC 2.6.1.1). Catalysed by aspartate aminotransferase: asp (PHZ_c2292).
- L-Aspartate => Oxaloacetate. L-Aspartate + H2O + Oxygen <=> Oxaloacetate + Ammonia + Hydrogen peroxide (R00357, EC 1.4.3.16). Catalysed by L-aspartate oxidase: nadB (PHZ_c2608).
- L-Asparagine => L-Aspartate. L-Asparagine + H2O <=> L-Aspartate + Ammonia (R00485, EC 3.5.1.1). Catalysed by L-asparaginase / beta-aspartyl-peptidase: PHZ_c2832.
- L-Aspartate <=> D-Aspartate (R00491, EC 5.1.1.13). Catalysed by aspartate racemase: PHZ_c2913, PHZ_c1977.
- L-Aspartate <=> L-Asparagine. ATP + L-Aspartate + L-Glutamine + H2O <=> AMP + Diphosphate + L-Asparagine + L-Glutamate (R00578, EC 6.3.5.4). Catalysed by asparagine synthase (glutamine-hydrolysing): PHZ_c0612, PHZ_c2398, PHZ_c2175.
- L-Aspartate => N6-(1,2-Dicarboxyethyl)-AMP. GTP + IMP + L-Aspartate <=> GDP + Orthophosphate + N6-(1,2-Dicarboxyethyl)-AMP (R01135, EC 6.3.4.4). Catalysed by adenylosuccinate synthase: purA (PHZ_c0407).
- N6-(1,2-Dicarboxyethyl)-AMP => Fumarate. N6-(1,2-Dicarboxyethyl)-AMP <=> Fumarate + AMP (R01083, EC 4.3.2.2). Catalysed by adenylosuccinate lyase: purB (PHZ_c1019).
- L-Aspartate => N-Carbamoyl-L-aspartate. Carbamoyl phosphate + L-Aspartate <=> Orthophosphate + N-Carbamoyl-L-aspartate (R01397, EC 2.1.3.2). Catalysed by aspartate carbamoyltransferase catalytic subunit: pyrB (PHZ_c1321).
- L-Aspartate => N-(L-Arginino)succinate. ATP + L-Citrulline + L-Aspartate <=> AMP + Diphosphate + N-(L-Arginino)succinate (R01954, EC 6.3.4.5). Catalysed by argininosuccinate synthase: argG (PHZ_c0048).
- N-(L-Arginino)succinate => Fumarate. N-(L-Arginino)succinate <=> Fumarate + L-Arginine (R01086, EC 4.3.2.1). Catalysed by argininosuccinate lyase: argH (PHZ_c0635).
